Organism: Trifolium pratense
Source: MapMan bin assignment (PLAZA 5.0)

Genes assigned to this bin (1):
- TPR.G32155

MapMan bin: Cellular respiration > oxidative phosphorylation > ATP synthase complex > peripheral MF1 subcomplex > subunit delta_
Identifier: 2.4.6.2.5
Parent bin: Cellular respiration > oxidative phosphorylation > ATP synthase complex > peripheral MF1 subcomplex
